Organism: Lacibacter cauensis. Proteins placed by automatic annotation (unreviewed entries).

Sub-pathway: glutaryl-CoA from L-lysine
Step 6 of 6: dihydrolipoyllysine-residue succinyltransferase (EC 2.3.1.61). Genes: IQ13_4120 (A0A562SCF5)
  N(6)-[(R)-dihydrolipoyl]-L-lysyl-[protein] + succinyl-CoA = N(6)-[(R)-S(8)-succinyldihydrolipoyl]-L-lysyl-[protein] + CoA [RHEA:15213]

Pathway: L-lysine degradation via saccharopine pathway (amino-acid degradation) in Lacibacter cauensis.
